Pathway: Apoptosis - Rousettus aegyptiacus (Egyptian rousette)
KEGG pathway ray04210
Organism: Rousettus aegyptiacus (Egyptian rousette) (Eukaryotes > Animals > Mammals > Chiroptera)
The steps and any description are KEGG's general ones. This genome's genes are matched to them by orthology.
Class: Cellular Processes > Cell growth and death

Apoptosis is a genetically programmed process for the elimination of damaged or redundant cells by activation of caspases (aspartate-specific cysteine proteases). The onset of apoptosis is controlled by numerous interrelating processes. The 'extrinsic' pathway involves stimulation of members of the tumor necrosis factor (TNF) receptor subfamily, such as TNFRI, CD95/Fas or TRAILR (death receptors), located at the cell surface, by their specific ligands, such as TNF-alpha, FasL or TRAIL, respectively. The 'intrinsic' pathway is activated mainly by non-receptor stimuli, such as DNA damage, ER stress, metabolic stress, UV radiation or growth-factor deprivation. The central event in the 'intrinsic' pathway is the mitochondrial outer membrane permeabilization (MOMP), which leads to the release of cytochrome c. These two pathways converge at the level of effector caspases, such as caspase-3 and caspase-7. The third major pathway is initiated by the constituents of cytotoxic granules (e.g. Perforin and Granzyme B) that are released by CTLs (cytotoxic T-cells) and NK (natural killer) cells. Granzyme B, similarly to the caspases, cleaves its substrates after aspartic acid residues, suggesting that this protease has the ability to activate members of the caspase family directly. It is the balance between the pro-apoptotic and anti-apoptotic signals that eventually determines whether cells will undergo apoptosis, survive or proliferate. TNF family of ligands activates anti-apoptotic or cell-survival signals as well as apoptotic signals. NGF and Interleukin-3 promotes the survival, proliferation and differentiation of neurons or hematopoietic cells, respectively. Withdrawal of these growth factors leads to cell death, as described above.

[Interactions and regulation (reference wiring, genes placed by orthology)]
- TNFSF10 activates TNFRSF10B/107503231 [TNFRSF10A_B].
- TNFRSF10B/107503231 [TNFRSF10A_B] activates FADD.
- FADD activates CASP8 and CASP10.
- CASP10 activates BID.
- CASP8 activates CASP6, CASP3, CASP7 and BID.
- CASP6 inhibits LMNA/LMNB1/LMNB2 and ACTB/ACTG1.
- CASP7 inhibits PARP1 group (PARP1, PARP2, PARP4, PARP3) and ACTB/ACTG1.
- CASP3 inhibits SPTAN1, PARP1 group, DFFA and ACTB/ACTG1.
- FASLG activates FAS.
- FAS activates FADD and DAXX.
- DAXX activates MAP3K5.
- MAP3K5 activates MAPK8/MAPK9/MAPK10 by phosphorylation.
- MAPK8/MAPK9/MAPK10 inhibits BCL2L1 and BCL2 by phosphorylation.
- MAPK8/MAPK9/MAPK10 activates BID.
- MAPK8/MAPK9/MAPK10 activates BAD, JUN and FOS by phosphorylation.
- BAD inhibits BCL2.
- BCL2 inhibits BAX and BAK1.
- BCL2L1 inhibits BAX and BAK1.
- FOS induces expression of TP53, FAS, FASLG, BCL2L11 and HRK.
- JUN induces expression of TP53, FAS, FASLG, BCL2L11 and HRK.
- CFLAR inhibits CASP8 and CASP10.
- The complex of TRAF2 + ERN1 activates MAP3K5.
- EIF2AK3 phosphorylates EIF2S1.
- EIF2S1 activates ATF4.
- ATF4 induces expression of DDIT3.
- DDIT3 indirectly inhibits BCL2L1 and BCL2.
- Calcium cation activates CAPN1/CAPN2.
- CAPN1/CAPN2 activates 107504291 [CASP12].
- 107504291 [CASP12] activates CASP3 and CASP7.
- 107513516 [GZMB]/107513518 [GZMB] inhibits TUBA8 group (TUBA8, 107497847 [TUBA], 107497857 [TUBA], 107514241 [TUBA], 107514242 [TUBA], 107514243 [TUBA], 107516732 [TUBA], 107516782 [TUBA]), MCL1, LMNA/LMNB1/LMNB2, PARP1 group and DFFA.
- 107513516 [GZMB]/107513518 [GZMB] activates CASP3, CASP7, CASP8 and BID.
- TNF activates TNFRSF1A.
- TNFRSF1A activates the complex of FADD + TRADD and the complex of TRAF2 + RIPK1 + TRADD.
- The complex of FADD + TRADD activates CASP8 and CASP10.
- TRAF2 activates DAB2IP and MAP3K14.
- DAB2IP activates MAP3K5.
- MAP3K14 activates CHUK/IKBKB/IKBKG by phosphorylation.
- CHUK/IKBKB/IKBKG phosphorylates NFKBIA.
- NFKBIA dissociates from NFKB1/RELA.
- NFKB1/RELA induces expression of PTPN13, CFLAR, BIRC2 group (BIRC2, XIAP, BIRC5, 107504640 [BIRC2_3]), GADD45G/GADD45B/GADD45A, TRAF1/TRAF2, BCL2L1 and BCL2A1.
- The complex of CASP2 + PIDD1 activates BID.
- CTSB group (CTSB, CTSC, CTSD, CTSF, CTSH, CTSK, CTSV, CTSL, CTSO, CTSS, CTSW, CTSZ, 107518088 [CTSL]) inhibits BCL2L1, BCL2 and BIRC2 group.
- CTSB group activates BID.
- BIRC2 group inhibits CASP9, CASP3 and CASP7.
- CASP9 inhibits PARP1 group.
- CASP9 activates CASP6, CASP3 and CASP7.
- MCL1 inhibits BCL2L11.
- BCL2L11 inhibits BCL2L1 and BCL2.
- BCL2L11 activates BAX.
- DIABLO inhibits BIRC2 group.
- SEPTIN4 inhibits BIRC2 group.
- HTRA2 inhibits BIRC2 group.
- ATM activates TP53 by phosphorylation.
- TP53 induces expression of BAK1, BAX, PIDD1, BID, APAF1, FAS, TNFRSF10B/107503231 [TNFRSF10A_B], BBC3 and PMAIP1.
- PMAIP1 inhibits BCL2 and BCL2L1.
- BBC3 inhibits BCL2 and BCL2L1.
- 107504184 [CYC]/107518128 [CYC] activates CASP9.
- 107504184 [CYC]/107518128 [CYC] binds APAF1.
- APAF1 activates CASP9.
- NGF activates NTRK1.
- NTRK1 indirectly activates PIK3CB group (PIK3CB, PIK3CA, PIK3CD, PIK3R1, PIK3R2, 107517899 [PIK3R1_2_3]) and HRAS/KRAS/NRAS.
- HRAS/KRAS/NRAS activates RAF1.
- RAF1 activates MAP2K1/MAP2K2 by phosphorylation.
- MAP2K1/MAP2K2 activates MAPK1/MAPK3 by phosphorylation.
- MAPK1/MAPK3 indirectly induces expression of BCL2.
- PIK3CB group activates Phosphatidylinositol-3,4,5-trisphosphate.
- Phosphatidylinositol-3,4,5-trisphosphate activates PDPK1.
- PDPK1 activates AKT1/AKT3/AKT2 by phosphorylation.
- AKT1/AKT3/AKT2 inhibits BAD by phosphorylation.
- AKT1/AKT3/AKT2 activates CHUK/IKBKB/IKBKG by phosphorylation.
- IL3RA/CSF2RB activates HRAS/KRAS/NRAS.
- IL3RA/CSF2RB indirectly activates PIK3CB group.

[Genes]
- BAD (107497091): bcl2-associated agonist of cell death [K02158]
- ITPR2 (107497427): inositol 1,4,5-trisphosphate receptor type 2 isoform X1 [K04959]
- KRAS (107497434): GTPase KRas isoform X1 [K07827]
- CAPN1 (107497519): calpain-1 catalytic subunit [K01367; EC 3.4.22.52]
- RELA (107497522): transcription factor p65 [K04735]
- CTSW (107497547): cathepsin W isoform X1 [K08569; EC 3.4.22.-]
- XIAP (107497750): LOW QUALITY PROTEIN: E3 ubiquitin-protein ligase XIAP [K04725; EC 2.3.2.27]
- MAPK1 (107497830): mitogen-activated protein kinase 1 [K04371; EC 2.7.11.24]
- 107497847: LOW QUALITY PROTEIN: tubulin alpha-3 chain-like [K07374]
- 107497857: tubulin alpha-3 chain-like [K07374]
- PRF1 (107498223): perforin-1 [K07818]
- AKT1 (107498395): RAC-alpha serine/threonine-protein kinase [K04456; EC 2.7.11.1]
- TNF (107498497): tumor necrosis factor [K03156]
- LMNB1 (107498611): lamin-B1 [K07611]
- PIK3R1 (107498704): phosphatidylinositol 3-kinase regulatory subunit alpha isoform X1 [K02649]
- PDPK1 (107498762): 3-phosphoinositide-dependent protein kinase 1 isoform X1 [K06276; EC 2.7.11.1]
- BAX (107498831): apoptosis regulator BAX isoform X1 [K02159]
- FOS (107498912): proto-oncogene c-Fos [K04379]
- CAPN2 (107498969): calpain-2 catalytic subunit [K03853; EC 3.4.22.53]
- CTSS (107498990): cathepsin S isoform X1 [K01368; EC 3.4.22.27]
- CTSK (107498992): cathepsin K isoform X1 [K01371; EC 3.4.22.38]
- MCL1 (107499014): induced myeloid leukemia cell differentiation protein Mcl-1 isoform X1 [K02539]
- GADD45G (107499083): growth arrest and DNA damage-inducible protein GADD45 gamma [K04402]
- SEPTIN4 (107499163): septin-4 isoform X2 [K16943]
- IKBKG (107499585): NF-kappa-B essential modulator isoform X1 [K07210]
- CHUK (107499756): inhibitor of nuclear factor kappa-B kinase subunit alpha isoform X1 [K04467; EC 2.7.11.10]
- NRAS (107499847): LOW QUALITY PROTEIN: GTPase NRas [K07828]
- NGF (107499858): beta-nerve growth factor [K02582]
- CTSZ (107500086): cathepsin Z [K08568; EC 3.4.18.1]
- CTSV (107500189): cathepsin L2 [K01365; EC 3.4.22.15]
- TUBA8 (107500328): tubulin alpha-8 chain isoform X1 [K07374]
- CTSH (107500384): pro-cathepsin H [K01366; EC 3.4.22.16]
- BCL2A1 (107500387): bcl-2-related protein A1 isoform X1 [K02162]
- BID (107500447): BH3-interacting domain death agonist isoform X1 [K04726]
- BCL2L11 (107500664): bcl-2-like protein 11 isoform X7 [K16341]
- SPTAN1 (107500802): spectrin alpha chain, non-erythrocytic 1 isoform X1 [K06114]
- ATF4 (107500816): cyclic AMP-dependent transcription factor ATF-4 [K04374]
- IKBKB (107501353): inhibitor of nuclear factor kappa-B kinase subunit beta isoform X1 [K07209; EC 2.7.11.10]
- DDIT3 (107501502): DNA damage-inducible transcript 3 protein [K04452]
- CASP9 (107501830): caspase-9 [K04399; EC 3.4.22.62]
- ERN1 (107502023): serine/threonine-protein kinase/endoribonuclease IRE1 isoform X1 [K08852; EC 2.7.11.1, 3.1.26.-]
- FAS (107502212): tumor necrosis factor receptor superfamily member 6 isoform X1 [K04390]
- CTSL (107502729): LOW QUALITY PROTEIN: cathepsin L1 [K01365; EC 3.4.22.15]
- HTRA2 (107502930): serine protease HTRA2, mitochondrial [K08669; EC 3.4.21.108]
- PARP4 (107502966): protein mono-ADP-ribosyltransferase PARP4 [K10798; EC 2.4.2.-]
- TRAF2 (107503081): TNF receptor-associated factor 2 isoform X3 [K03173; EC 2.3.2.27]
- CASP8 (107503155): caspase-8 isoform X1 [K04398; EC 3.4.22.61]
- CFLAR (107503157): CASP8 and FADD-like apoptosis regulator isoform X1 [K04724]
- CASP10 (107503159): caspase-10 [K04400; EC 3.4.22.63]
- 107503231: tumor necrosis factor receptor superfamily member 1A-like isoform X1 [K04722]
- EIF2S1 (107503258): eukaryotic translation initiation factor 2 subunit 1 [K03237]
- FADD (107503382): FAS-associated death domain protein [K02373]
- BCL2 (107503915): apoptosis regulator Bcl-2 isoform X1 [K02161]
- ITPR1 (107504134): inositol 1,4,5-trisphosphate receptor type 1 isoform X1 [K04958]
- PARP3 (107504178): protein mono-ADP-ribosyltransferase PARP3 isoform X3 [K10798; EC 2.4.2.-]
- 107504184: cytochrome c [K08738]
- 107504291: caspase 12 [K04741; EC 3.4.22.-]
- ENDOG (107504521): endonuclease G, mitochondrial [K01173]
- 107504640: baculoviral IAP repeat-containing protein 2/3 [K16060]
- BIRC2 (107504641): baculoviral IAP repeat-containing protein 2 [K16060]
- HRAS (107507127): GTPase HRas isoform X1 [K02833]
- CTSB (107507224): cathepsin B [K01363; EC 3.4.22.1]
- PIDD1 (107507286): p53-induced death domain-containing protein 1 isoform X1 [K10130]
- CTSO (107507551): cathepsin O isoform X1 [K01374; EC 3.4.22.42]
- MAP3K14 (107508165): mitogen-activated protein kinase kinase kinase 14 [K04466; EC 2.7.11.25]
- CASP6 (107508826): caspase-6 [K04396; EC 3.4.22.59]
- MAP2K1 (107508942): dual specificity mitogen-activated protein kinase kinase 1 isoform X1 [K04368; EC 2.7.12.2]
- TNFRSF10B (107509211): tumor necrosis factor receptor superfamily member 10B isoform X1 [K04722]
- MAPK8 (107509910): mitogen-activated protein kinase 8 isoform X1 [K04440; EC 2.7.11.24]
- BIRC5 (107510062): baculoviral IAP repeat-containing protein 5 [K08731]
- CASP3 (107510456): caspase-3 [K02187; EC 3.4.22.56]
- MAP2K2 (107510634): dual specificity mitogen-activated protein kinase kinase 2 isoform X1 [K04369; EC 2.7.12.2]
- DFFB (107510658): DNA fragmentation factor subunit beta [K02311; EC 3.-.-.-]
- CASP7 (107511708): caspase-7 isoform X1 [K04397; EC 3.4.22.60]
- ITPR3 (107511965): inositol 1,4,5-trisphosphate receptor type 3 isoform X1 [K04960]
- BAK1 (107511968): bcl-2 homologous antagonist/killer [K14021]
- DAXX (107511976): death domain-associated protein 6 [K02308]
- FASLG (107512052): tumor necrosis factor ligand superfamily member 6 [K04389]
- MAPK9 (107512328): mitogen-activated protein kinase 9 isoform X1 [K04440; EC 2.7.11.24]
- EIF2AK3 (107512376): eukaryotic translation initiation factor 2-alpha kinase 3 isoform X1 [K08860; EC 2.7.11.1]
- IL3RA (107512530): interleukin-3 receptor subunit alpha isoform X2 [K04737]
- BCL2L1 (107512887): bcl-2-like protein 1 isoform X1 [K04570]
- DFFA (107513100): DNA fragmentation factor subunit alpha [K02310]
- HRK (107513155): activator of apoptosis harakiri [K02512]
- CTSD (107513216): cathepsin D [K01379; EC 3.4.23.5]
- 107513516: mast cell protease 1A-like [K01353; EC 3.4.21.79]
- 107513518: granzyme B-like [K01353; EC 3.4.21.79]
- CTSF (107513867): LOW QUALITY PROTEIN: cathepsin F [K01373; EC 3.4.22.41]
- PIK3CB (107513958): phosphatidylinositol 4,5-bisphosphate 3-kinase catalytic subunit beta isoform isoform X1 [K00922; EC 2.7.1.153]
- AKT3 (107513978): RAC-gamma serine/threonine-protein kinase isoform X1 [K04456; EC 2.7.11.1]
- 107514241: tubulin alpha-1B chain [K07374]
- 107514242: tubulin alpha-1A chain isoform X1 [K07374]
- 107514243: tubulin alpha-1C chain [K07374]
- NFKBIA (107514416): NF-kappa-B inhibitor alpha [K04734]
- AIFM1 (107514764): apoptosis-inducing factor 1, mitochondrial isoform X1 [K04727; EC 1.-.-.-]
- CTSC (107514936): dipeptidyl peptidase 1 isoform X1 [K01275; EC 3.4.14.1]
- DIABLO (107515229): diablo homolog, mitochondrial [K10522]
- MAPK10 (107515392): mitogen-activated protein kinase 10 isoform X1 [K04440; EC 2.7.11.24]
- TP53 (107515689): cellular tumor antigen p53 isoform X1 [K04451]
- MAPK3 (107515836): mitogen-activated protein kinase 3 isoform X1 [K04371; EC 2.7.11.24]
- ACTB (107515934): actin, cytoplasmic 1 [K05692]
- BBC3 (107516010): bcl-2-binding component 3 isoform X1 [K10132]
- PMAIP1 (107516202): phorbol-12-myristate-13-acetate-induced protein 1 [K10131]
- TNFSF10 (107516234): tumor necrosis factor ligand superfamily member 10 isoform X1 [K04721]
- DAB2IP (107516304): disabled homolog 2-interacting protein [K19901]
- TRAF1 (107516329): TNF receptor-associated factor 1 [K03172]
- 107516732: tubulin alpha-4A chain isoform X1 [K07374]
- 107516782: tubulin alpha-1B chain-like [K07374]
- CASP2 (107516993): caspase-2 isoform X1 [K02186; EC 3.4.22.55]
- PARP1 (107517104): poly [ADP-ribose] polymerase 1 [K24070; EC 2.4.2.30]
- APAF1 (107517482): apoptotic protease-activating factor 1 [K02084]
- PIK3CA (107517828): phosphatidylinositol 4,5-bisphosphate 3-kinase catalytic subunit alpha isoform [K00922; EC 2.7.1.153]
- 107517899: phosphoinositide-3-kinase regulatory subunit alpha/beta/delta [K02649]
- NFKB1 (107517900): nuclear factor NF-kappa-B p105 subunit isoform X1 [K02580]
- 107518088: cathepsin L1-like isoform X1 [K01365; EC 3.4.22.15]
- 107518128: cytochrome c [K08738]
- JUN (107518352): transcription factor AP-1 [K04448]
- ATM (107518682): serine-protein kinase ATM isoform X1 [K04728; EC 2.7.11.1]
- PTPN13 (107518935): tyrosine-protein phosphatase non-receptor type 13 isoform X1 [K02374]
- CSF2RB (107519286): cytokine receptor common subunit beta isoform X1 [K04738]
- RAF1 (107519729): RAF proto-oncogene serine/threonine-protein kinase isoform X1 [K04366; EC 2.7.11.1]
- TNFRSF1A (107519788): tumor necrosis factor receptor superfamily member 1A isoform X1 [K03158]
- TRADD (107520081): tumor necrosis factor receptor type 1-associated DEATH domain protein isoform X2 [K03171]
- LMNB2 (107520123): lamin-B2 [K07611]
- GADD45B (107520147): growth arrest and DNA damage-inducible protein GADD45 beta [K04402]
- PIK3CD (107520152): phosphatidylinositol 4,5-bisphosphate 3-kinase catalytic subunit delta isoform isoform X1 [K00922; EC 2.7.1.153]
- ACTG1 (107520262): actin, cytoplasmic 2 [K05692]
- GADD45A (107520573): growth arrest and DNA damage-inducible protein GADD45 alpha [K04402]
- PARP2 (107521148): poly [ADP-ribose] polymerase 2 [K10798, K28005; EC 2.4.2.-, 2.4.2.30]
- MAP3K5 (107521291): mitogen-activated protein kinase kinase kinase 5 isoform X1 [K04426; EC 2.7.11.25]
- NTRK1 (107521477): high affinity nerve growth factor receptor isoform X1 [K03176; EC 2.7.10.1]
- LMNA (107521499): lamin isoform X1 [K12641]
- PIK3R2 (107521668): phosphatidylinositol 3-kinase regulatory subunit beta isoform X1 [K02649]
- RIPK1 (107521720): receptor-interacting serine/threonine-protein kinase 1 [K02861; EC 2.7.11.1]
- AKT2 (107521783): RAC-beta serine/threonine-protein kinase isoform X1 [K04456; EC 2.7.11.1]

[Compounds on the reference map, across all species]
Hydrogen peroxide; Calcium cation; Sphingosine; Phosphatidylinositol-3,4,5-trisphosphate

[Related pathways]
- MAPK signaling pathway; Calcium signaling pathway; NF-kappa B signaling pathway; p53 signaling pathway; Protein processing in endoplasmic reticulum; PI3K-Akt signaling pathway; Natural killer cell mediated cytotoxicity; TNF signaling pathway
